Glycogen biosynthesis in Mycobacterium sherrisii

Class: Glycan biosynthesis. Proteins placed by automatic annotation (unreviewed entries).

Member: glucose-1-phosphate adenylyltransferase (EC 2.7.7.27). Genes: glgC (BHQ21_05075, A0A1E3T3H7)
  alpha-D-glucose 1-phosphate + ATP + H(+) = ADP-alpha-D-glucose + diphosphate [RHEA:12120]
Member: maltokinase (EC 2.7.1.175). Genes: BHQ21_21985 (A0A1E3SLJ7)
  D-maltose + ATP = alpha-maltose 1-phosphate + ADP + H(+) [RHEA:31915]
Member: starch synthase (maltosyl-transferring) (EC 2.4.99.16). Genes: glgE (BHQ21_02470, A0A1E3T8H4)
  alpha-maltose 1-phosphate + [(1->4)-alpha-D-glucosyl](n) = [(1->4)-alpha-D-glucosyl](n+2) + phosphate [RHEA:42692]
Other members. Genes: glgB (BHQ21_02465, A0A1E3T6G9)
